# Oxidative phosphorylation - Streptococcus gwangjuensis
KEGG pathway sgw00190
Organism: Streptococcus gwangjuensis (Prokaryotes > Bacteria > Bacilli > Streptococcus)
Genes are placed on KEGG's reference pathway by orthology. The organism may not use every step.
Class: Metabolism > Energy metabolism

[Genes]
  D7D53_04860: F0F1 ATP synthase subunit alpha [K02111; EC 7.1.2.2, 7.2.2.1]
  atpD (D7D53_04850): F0F1 ATP synthase subunit beta [K02112; EC 7.1.2.2, 7.2.2.1]
  D7D53_04855: F0F1 ATP synthase subunit gamma [K02115]
  D7D53_04865: F0F1 ATP synthase subunit delta [K02113]
  D7D53_04845: F0F1 ATP synthase subunit epsilon [K02114]
  atpB (D7D53_04875): F0F1 ATP synthase subunit A [K02108]
  atpF (D7D53_04870): ATP synthase F0 subunit B [K02109]
  D7D53_04880: F0F1 ATP synthase subunit C [K02110]
  D7D53_05750: manganese-dependent inorganic pyrophosphatase [K15986; EC 3.6.1.1]

[Modules complete in this genome]
  F-type ATPase, prokaryotes and chloroplasts (M00157)
